# Phenylalanine, tyrosine and tryptophan biosynthesis - Flagellimonas oceani
KEGG pathway mut00400
Organism: Flagellimonas oceani (Prokaryotes > Bacteria > Bacteroidota > Flagellimonas)
The steps and any description are KEGG's general ones. This genome's genes are matched to them by orthology.
Class: Metabolism > Amino acid metabolism

Tryptophan biosynthesis, chorismate => tryptophan (module M00023, complete in this genome):
Step 1: Chorismate => Anthranilate. Chorismate + Ammonia <=> Anthranilate + Pyruvate + H2O (R00985, EC 4.1.3.27). Catalysed by anthranilate synthase component I: GVT53_01560; anthranilate synthase component II: GVT53_01555. Alternatively: Chorismate + L-Glutamine <=> Anthranilate + Pyruvate + L-Glutamate (R00986, EC 4.1.3.27). Catalysed by anthranilate synthase component I: GVT53_01560; anthranilate synthase component II: GVT53_01555.
Step 2: Anthranilate <=> N-(5-Phospho-D-ribosyl)anthranilate. N-(5-Phospho-D-ribosyl)anthranilate + Diphosphate <=> Anthranilate + 5-Phospho-alpha-D-ribose 1-diphosphate (R01073, EC 2.4.2.18). Catalysed by anthranilate phosphoribosyltransferase: trpD (GVT53_01550).
Step 3: N-(5-Phospho-D-ribosyl)anthranilate <=> 1-(2-Carboxyphenylamino)-1-deoxy-D-ribulose 5-phosphate (R03509, EC 5.3.1.24). Catalysed by phosphoribosylanthranilate isomerase: GVT53_01540.
Step 4: 1-(2-Carboxyphenylamino)-1-deoxy-D-ribulose 5-phosphate <=> Indoleglycerol phosphate. 1-(2-Carboxyphenylamino)-1-deoxy-D-ribulose 5-phosphate <=> Indoleglycerol phosphate + CO2 + H2O (R03508, EC 4.1.1.48). Catalysed by indole-3-glycerol phosphate synthase: trpC (GVT53_01545).
Step 5: Indoleglycerol phosphate <=> L-Tryptophan. L-Serine + Indoleglycerol phosphate <=> L-Tryptophan + D-Glyceraldehyde 3-phosphate + H2O (R02722, EC 4.2.1.20). Catalysed by tryptophan synthase alpha chain: GVT53_01530; tryptophan synthase beta chain: trpB (GVT53_01535).

Shikimate pathway, phosphoenolpyruvate + erythrose-4P => chorismate (module M00022, partly present):
Step 1: Phosphoenolpyruvate + D-Erythrose 4-phosphate => 2-Dehydro-3-deoxy-D-arabino-heptonate 7-phosphate. Reaction R01826. No gene is listed for this step.
Step 2: 2-Dehydro-3-deoxy-D-arabino-heptonate 7-phosphate => 3-Dehydroquinate. 2-Dehydro-3-deoxy-D-arabino-heptonate 7-phosphate <=> 3-Dehydroquinate + Orthophosphate (R03083, EC 4.2.3.4). Catalysed by 3-dehydroquinate synthase: aroB (GVT53_07265).
Step 3: 3-Dehydroquinate <=> 3-Dehydroshikimate. 3-Dehydroquinate <=> 3-Dehydroshikimate + H2O (R03084, EC 4.2.1.10). Catalysed by 3-dehydroquinate dehydratase II: aroQ (GVT53_03375).
Step 4: 3-Dehydroshikimate <=> Shikimate. Reaction R02413. No gene is listed for this step.
Step 5: Shikimate => Shikimate 3-phosphate. ATP + Shikimate <=> ADP + Shikimate 3-phosphate (R02412, EC 2.7.1.71). Catalysed by shikimate kinase: GVT53_02980.
Step 6: Shikimate 3-phosphate <=> 5-O-(1-Carboxyvinyl)-3-phosphoshikimate. Phosphoenolpyruvate + Shikimate 3-phosphate <=> Orthophosphate + 5-O-(1-Carboxyvinyl)-3-phosphoshikimate (R03460, EC 2.5.1.19). Catalysed by 3-phosphoshikimate 1-carboxyvinyltransferase: GVT53_00505.
Step 7: 5-O-(1-Carboxyvinyl)-3-phosphoshikimate => Chorismate. 5-O-(1-Carboxyvinyl)-3-phosphoshikimate <=> Chorismate + Orthophosphate (R01714, EC 4.2.3.5). Catalysed by chorismate synthase: aroC (GVT53_07935).

Phenylalanine biosynthesis, chorismate => phenylpyruvate => phenylalanine (module M00024, partly present):
Step 1: Chorismate <=> Prephenate (R01715, EC 5.4.99.5). Catalysed by chorismate mutase: GVT53_00475.
Step 2: Prephenate => Phenylpyruvate. Prephenate <=> Phenylpyruvate + H2O + CO2 (R01373, EC 4.2.1.51). Catalysed by prephenate dehydratase: GVT53_00460.
Step 3: Phenylpyruvate <=> L-Phenylalanine. L-Phenylalanine + 2-Oxoglutarate <=> Phenylpyruvate + L-Glutamate (R00694, EC 2.6.1.1, 2.6.1.9). Catalysed by aspartate aminotransferase: GVT53_01090, GVT53_01385; histidinol-phosphate aminotransferase: hisC (GVT53_07395), GVT53_16300, GVT53_20540.

Tyrosine biosynthesis, chorismate => HPP => tyrosine (module M00025, partly present):
Step 1: Chorismate <=> Prephenate. Reaction R01715 (GVT53_00475), as in step 1 of module M00024.
Step 2: Prephenate <=> 3-(4-Hydroxyphenyl)pyruvate. Prephenate + NAD+ <=> 3-(4-Hydroxyphenyl)pyruvate + CO2 + NADH + H+ (R01728, EC 1.3.1.12). Catalysed by prephenate dehydrogenase: GVT53_00470.
Step 3: 3-(4-Hydroxyphenyl)pyruvate <=> L-Tyrosine. L-Tyrosine + 2-Oxoglutarate <=> 3-(4-Hydroxyphenyl)pyruvate + L-Glutamate (R00734, EC 2.6.1.1, 2.6.1.9). Catalysed by aspartate aminotransferase: GVT53_01090, GVT53_01385; histidinol-phosphate aminotransferase: hisC, GVT53_16300, GVT53_20540.

Further reactions:
- L-Arogenate => L-Phenylalanine. L-Arogenate <=> L-Phenylalanine + H2O + CO2 (R00691, EC 4.2.1.51). Catalysed by prephenate dehydratase: GVT53_00460.
- Indoleglycerol phosphate <=> Indole. Indoleglycerol phosphate <=> Indole + D-Glyceraldehyde 3-phosphate (R02340, EC 4.2.1.20). Catalysed by tryptophan synthase alpha chain: GVT53_01530; tryptophan synthase beta chain: trpB.
- Indole => L-Tryptophan. L-Serine + Indole <=> L-Tryptophan + H2O (R00674, EC 4.2.1.20). Catalysed by tryptophan synthase alpha chain: GVT53_01530; tryptophan synthase beta chain: trpB.
- L-Phenylalanine => L-Tyrosine. Tetrahydrobiopterin + L-Phenylalanine + Oxygen <=> Dihydrobiopterin + L-Tyrosine + H2O (R01795, EC 1.14.16.1). Catalysed by phenylalanine-4-hydroxylase: GVT53_14470.

Modules complete in this genome:
- Tryptophan biosynthesis, chorismate => tryptophan (M00023)
